Protein modification > targeting peptide maturation > endomembrane system > SPC endoplasmic signal peptidase complex > component SPCs2
Physcomitrium patens, MapMan bin assignment (MapMan store resource 542)

Identifier: 18.11.1.1.3
Parent bin: Protein modification > targeting peptide maturation > endomembrane system > SPC endoplasmic signal peptidase complex

Genes assigned to this bin (2):
- pp3c24_20710v3.1
- pp3c8_24950v3.1
